L-lysine biosynthesis via DAP pathway in Anaerobiospirillum thomasii

Class: Amino-acid biosynthesis. Proteins placed by automatic annotation (unreviewed entries).

Sub-pathway: (S)-tetrahydrodipicolinate from L-aspartate
Step 1 of 4: aspartate kinase (EC 2.7.2.4). Genes: lysC (NCTC13093_02207, A0A2X0VKQ3)
  L-aspartate + ATP = 4-phospho-L-aspartate + ADP [RHEA:23776]
Step 1 of 4: aspartate kinase (EC 2.7.2.4); homoserine dehydrogenase (EC 1.1.1.3). Genes: thrA (NCTC13093_01407, A0A2X0V6E9)
  L-aspartate + ATP = 4-phospho-L-aspartate + ADP [RHEA:23776]
  L-homoserine + NAD(+) = L-aspartate 4-semialdehyde + NADH + H(+) [RHEA:15757]
  L-homoserine + NADP(+) = L-aspartate 4-semialdehyde + NADPH + H(+) [RHEA:15761]
Step 2 of 4: aspartate-semialdehyde dehydrogenase (EC 1.2.1.11). Genes: asd (NCTC13093_02117, A0A2X0V2U9)
  L-aspartate 4-semialdehyde + phosphate + NADP(+) = 4-phospho-L-aspartate + NADPH + H(+) [RHEA:24284]
Step 3 of 4: 4-hydroxy-tetrahydrodipicolinate synthase (EC 4.3.3.7). Genes: mosA (NCTC13093_00167, A0A2X0VGH3)
  L-aspartate 4-semialdehyde + pyruvate = (2S,4S)-4-hydroxy-2,3,4,5-tetrahydrodipicolinate + H2O + H(+) [RHEA:34171]
Step 4 of 4: 4-hydroxy-tetrahydrodipicolinate reductase (EC 1.17.1.8). Genes: dapB (NCTC13093_02435, A0A2X0VDL4)
  (S)-2,3,4,5-tetrahydrodipicolinate + NADP(+) + H2O = (2S,4S)-4-hydroxy-2,3,4,5-tetrahydrodipicolinate + NADPH + H(+) [RHEA:35331]
  (S)-2,3,4,5-tetrahydrodipicolinate + NAD(+) + H2O = (2S,4S)-4-hydroxy-2,3,4,5-tetrahydrodipicolinate + NADH + H(+) [RHEA:35323]

Sub-pathway: LL-2,6-diaminopimelate from (S)-tetrahydrodipicolinate (succinylase route)
Step 1 of 3: 2,3,4,5-tetrahydropyridine-2,6-dicarboxylate N-succinyltransferase (EC 2.3.1.117). Genes: dapD (NCTC13093_00959, A0A2X0WVQ1)
  (S)-2,3,4,5-tetrahydrodipicolinate + succinyl-CoA + H2O = (S)-2-succinylamino-6-oxoheptanedioate + CoA [RHEA:17325]
Step 3 of 3: succinyl-diaminopimelate desuccinylase (EC 3.5.1.18). Genes: dapE (NCTC13093_01904, A0A2X0VLX1)
  N-succinyl-(2S,6S)-2,6-diaminopimelate + H2O = (2S,6S)-2,6-diaminopimelate + succinate [RHEA:22608]

Sub-pathway: DL-2,6-diaminopimelate from LL-2,6-diaminopimelate
Step 1 of 1: diaminopimelate epimerase (EC 5.1.1.7). Genes: dapF (NCTC13093_00626, A0A2X0VNH9)
  (2S,6S)-2,6-diaminopimelate = meso-2,6-diaminopimelate [RHEA:15393]

Sub-pathway: L-lysine from DL-2,6-diaminopimelate
Step 1 of 1: diaminopimelate decarboxylase (EC 4.1.1.20). Genes: lysA (NCTC13093_00625, A0A2X0V417)
  meso-2,6-diaminopimelate + H(+) = L-lysine + CO2 [RHEA:15101]
